Organism: Thermoflavimicrobium dichotomicum. Proteins placed by automatic annotation (unreviewed entries).

Sub-pathway: D-glyceraldehyde 3-phosphate and glycerone phosphate from D-tagatose 6-phosphate
Step 1 of 2: tagatose-6-phosphate kinase (EC 2.7.1.144). Genes: SAMN05421852_106112 (A0A1I3PTH8)
  D-tagatofuranose 6-phosphate + ATP = D-tagatofuranose 1,6-bisphosphate + ADP + H(+) [RHEA:12420]

Pathway: D-tagatose 6-phosphate degradation (carbohydrate metabolism) in Thermoflavimicrobium dichotomicum.
